Organism: Schrenkiella parvula
Source: MapMan bin assignment (PLAZA 5.0)

Genes assigned to this bin (1):
- Sp6g31500

MapMan bin: Photosynthesis > photophosphorylation > photosystem II > assembly > assembly factor (TerC)
Identifier: 1.1.1.3.17
Parent bin: Photosynthesis > photophosphorylation > photosystem II > assembly
